Exchange and demand reactions in Prevotella stercorea DSM 18206
Subsystem of EMBL GEMs Prevotella stercorea DSM 18206, a genome-scale metabolic model of Prevotella stercorea DSM 18206. It holds 127 reactions.

Boundary reactions, extracellular space, both ways: D-Glucose; H2O; Meso-2,6-Diaminoheptanedioate; H+; 2-Phosphoglycolate; L-Leucine; 3-Methylbutanoic acid; L-alanine-D-glutamate-meso-2,6-diaminoheptanedioate; Chloride; L-alanine-D-glutamate-meso-2,6-diaminoheptanedioate-D-alanine; Acetaldehyde; Acetate; Choline; Phosphate; Adenosine; Inosine; Ammonium; Adenine; L-Malate; D-Alanyl-D-alanine; L-Asparagine; D-Alanine; L-Glutamine; L-Threonine; L-Arginine; Allantoin; Cys-Gly; Maltose; Maltotriose; Starch n=1200 repeat units (300 repeat units amylose, 900 repeat units amylopectin, corresponds to potatoe starch); Amylose (n=300 repeat units, alpha-1,4-glc); N-Acetyl-D-glucosamine(anhydrous)N-Acetylmuramic acid; Fe3+; L-Phenylalanine; Potassium; Methanol; Butyrate (n-C4:0); Calcium; Choline sulfate; Citrate; Magnesium; Mn2+; Co2+; Zinc; Succinate; Formate; Oxalate; CO2; Cu2+; O2; L-Glutamate; Cytidine; Deoxyadenosine; Deoxyinosine; Decanoate (n-C10:0); Deoxycytidine; Deoxyguanosine; Dihydroxyacetone; D-Serine; Deoxyuridine; Phosphoethanolamine KDO(2)-lipid (A); Tetradecanoate (n-C14:0); Ethanolamine; Ethanol; H2; Fe2+; L-Fucose; Fumarate; Sn-Glycero-3-phosphoethanolamine; Galactitol; D-Glucuronate; Glycolate; Glycogen (n=1500 repeat units) (glc alpha 1,4/6 glc); Glycerol; Guanosine; Guanine; Hydrogen sulfide; L-Histidine; 4-Hydroxyphenylacetate; Hypoxanthine; Hexanoate (n-C6:0); L-Isoleucine; KDO(2)-lipid IV(A); Lactose; L-alanine-L-glutamate; L-Lactate; Laminaribiose; Laminarin (n=30 repeat units, beta -1,3 glc); Two linked disacharide pentapeptide murein units (uncrosslinked, middle of chain); Two disacharide linked murein units, pentapeptide crosslinked tetrapeptide (A2pm->D-ala) (middle of chain); Two disacharide linked murein units, pentapeptide corsslinked tripeptide (A2pm->A2pm) (middle of chain); Three linked disacharide pentapeptide murein units (uncrosslinked, middle of chain); Three disacharide linked murein units (pentapeptide crosslinked tetrapeptide (A2pm->D-ala) tetrapeptide corsslinked tetrapeptide (A2pm->D-ala)) (middle of chain); Melibiose; Undecaprenyl-diphospho-N-acetylmuramoyl-(N-acetylglucosamine)-L-ala-D-glu-meso-2,6-diaminopimeloyl-D-ala-D-ala; Undecaprenyl diphosphate; Nitrous oxide; Nicotinate; NMN; Nitrite; Nitrate; Nitric oxide; Uridine; Undecaprenyl diphosphate galactose-rhamnose-mannose-abequose-acetyl; Octanoate (n-C8:0); Propionate (n-C3:0); L-Prolinylglycine; Pullulan (n=1200 repeat units, alpha-1,4 and alph-1,6 bounds); Pyruvate; Sulfate; L-Tyrosine; L-Valine; Raffinose; Spermidine; Sucrose; D-tartrate; Thymidine; Thymine; Toluene; Undecaprenyl phosphate; Xanthine; Xanthosine; Xylan (12 backbone units, 3 glcur side chain); Xylan (4 backbone units, 1 glcur side chain); Xylan (8 backbone units, 2 glcur side chain).

Boundary reactions, cytosol, leaves the system: 4-Hydroxy-benzyl alcohol; 4-hydroxy-5-methyl-3(2H)-furanone.